Carbohydrate-active enzymes of one genome, by CAZy family (locus or protein name [GenBank protein]).
Glycoside Hydrolases (GH) in 66 proteins; GlycosylTransferases (GT) in 46 proteins; Carbohydrate Esterases (CE) in 7 proteins; Carbohydrate-Binding Modules (CBM) in 11 proteins

GH1 (6): KAM576c_37410 [BDS27122.1]; KAM576c_34980 [BDS26879.1]; KAM576c_00410 [BDS23422.1]; KAM576c_32260 [BDS26607.1]; KAM576c_13500 [BDS24731.1]; KAM576c_38800 [BDS27261.1]
GH2 (2): KAM576c_23630 [BDS25744.1]; KAM576c_09350 (LacZ) [BDS24316.1]
GH3 (3): KAM576c_19060 [BDS25287.1]; KAM576c_17540 (NagZ) [BDS25135.1]; KAM576c_32180 [BDS26599.1]
GH4 (3): KAM576c_18650 [BDS25246.1]; KAM576c_35430 [BDS26924.1]; KAM576c_00200 [BDS23401.1]
GH8 (2): KAM576c_44380 [BDS27819.1]; KAM576c_44460 [BDS27827.1]
GH13 (6): KAM576c_30040 [BDS26385.1]; KAM576c_25730 [BDS25954.1]; KAM576c_01490 [BDS23530.1]; KAM576c_04540 [BDS23835.1]; KAM576c_22490 [BDS25630.1]; KAM576c_23440 [BDS25725.1]
GH18+CBM5+CBM5 (1): KAM576c_14230 [BDS24804.1]
GH19 (1): KAM576c_24040 [BDS25785.1]
GH19+CBM73 (1): KAM576c_14250 [BDS24806.1]
GH20 (1): KAM576c_04580 [BDS23839.1]
GH23 (6): KAM576c_15340 [BDS24915.1]; KAM576c_14240 [BDS24805.1]; KAM576c_35700 (MltF) [BDS26951.1]; KAM576c_28560 (EmtA) [BDS26237.1]; KAM576c_06000 [BDS23981.1]; KAM576c_39250 (MltC) [BDS27306.1]
GH23+CBM50+CBM50 (1): KAM576c_07860 [BDS24167.1]
GH24 (4): KAM576c_32910 [BDS26672.1]; KAM576c_02920 [BDS23673.1]; KAM576c_40390 [BDS27420.1]; KAM576c_10430 [BDS24424.1]
GH31 (2): KAM576c_13550 [BDS24736.1]; KAM576c_00780 [BDS23459.1]
GH32 (1): KAM576c_23800 [BDS25761.1]
GH36 (1): KAM576c_45760 [BDS27957.1]
GH37 (2): KAM576c_44230 (TreF) [BDS27804.1]; KAM576c_28520 (TreA) [BDS26233.1]
GH43 (1): KAM576c_06980 [BDS24079.1]
GH65 (1): KAM576c_25660 [BDS25947.1]
GH73 (1): KAM576c_17280 (FlgJ) [BDS25109.1]
GH77 (1): KAM576c_43270 [BDS27708.1]
GH102 (1): KAM576c_38210 [BDS27202.1]
GH103 (1): KAM576c_37250 [BDS27106.1]
GH105 (1): KAM576c_29410 [BDS26322.1]
GH108 (1): KAM576c_15110 [BDS24892.1]
GH186 (2): KAM576c_16980 (MdoG) [BDS25079.1]; KAM576c_22620 (MdoD) [BDS25643.1]
GHnc (6): KAM576c_47440 [BDS28125.1]; KAM576c_00260 [BDS23407.1]; KAM576c_01500 [BDS23531.1]; KAM576c_30630 [BDS26444.1]; KAM576c_48430 [BDS28224.1]; KAM576c_17450 [BDS25126.1]
GT2 (15): KAM576c_16990 (MdoH) [BDS25080.1]; KAM576c_43700 (ArnC) [BDS27751.1]; KAM576c_01080 [BDS23489.1]; KAM576c_31420 (fragment) [BDS26523.1]; KAM576c_23570 [BDS25738.1]; KAM576c_01000 [BDS23481.1]; KAM576c_31410 (fragment) [BDS26522.1]; KAM576c_47970 [BDS28178.1]; KAM576c_39430 (PgaC) [BDS27324.1]; KAM576c_31660 (WcaE) [BDS26547.1]; KAM576c_01170 [BDS23498.1]; KAM576c_44400 [BDS27821.1]; KAM576c_01020 [BDS23483.1]; KAM576c_43550 [BDS27736.1]; KAM576c_31700 (WcaA) [BDS26551.1]
GT4 (7): KAM576c_01160 [BDS23497.1]; KAM576c_31610 (WcaI) [BDS26542.1]; KAM576c_31440 (fragment) [BDS26525.1]; KAM576c_01040 [BDS23485.1]; KAM576c_31550 (WcaL) [BDS26536.1]; KAM576c_31430 (fragment) [BDS26524.1]; KAM576c_01030 [BDS23484.1]
GT5 (1): KAM576c_43350 (GlgA) [BDS27716.1]
GT9 (3): KAM576c_01100 [BDS23491.1]; KAM576c_01110 [BDS23492.1]; KAM576c_01050 [BDS23486.1]
GT17 (1): KAM576c_29070 [BDS26288.1]
GT19 (1): KAM576c_07620 (LpxB) [BDS24143.1]
GT20 (1): KAM576c_29690 (OtsA) [BDS26350.1]
GT26 (1): KAM576c_44930 (WecG) [BDS27874.1]
GT28 (1): KAM576c_06780 (MurG) [BDS24059.1]
GT30 (1): KAM576c_01010 [BDS23482.1]
GT35 (2): KAM576c_43280 [BDS27709.1]; KAM576c_43340 [BDS27715.1]
GT51 (4): KAM576c_41550 (MtgA) [BDS27536.1]; KAM576c_43070 [BDS27688.1]; KAM576c_35400 [BDS26921.1]; KAM576c_07310 [BDS24112.1]
GT56 (1): KAM576c_44950 (WecF) [BDS27876.1]
GT83 (1): KAM576c_43670 (ArnT) [BDS27748.1]
GT85 (1): KAM576c_25220 [BDS25903.1]
GT119 (2): KAM576c_12070 [BDS24588.1]; KAM576c_06770 (FtsW) [BDS24058.1]
GT120 (1): KAM576c_44940 (WzyE) [BDS27875.1]
GT121 (1): KAM576c_01070 [BDS23488.1]
GTnc (1): KAM576c_31680 [BDS26549.1]
CE4 (1): KAM576c_16400 [BDS25021.1]
CE4+GH153 (2): KAM576c_47960 (Pgab_2) [BDS28177.1]; KAM576c_39420 (Pgab_1) [BDS27323.1]
CE8 (1): KAM576c_12930 [BDS24674.1]
CE9 (1): KAM576c_12300 [BDS24611.1]
CE11 (1): KAM576c_06840 (LpxC) [BDS24065.1]
CEnc (1): KAM576c_18660 (ChbG) [BDS25247.1]
CBM34+GH13 (1): KAM576c_08720 [BDS24253.1]
CBM48+GH13 (3): KAM576c_23450 [BDS25726.1]; KAM576c_43370 (GlgX) [BDS27718.1]; KAM576c_23430 [BDS25724.1]
CBM50 (3): KAM576c_38660 [BDS27247.1]; KAM576c_29230 [BDS26304.1]; KAM576c_37720 [BDS27153.1]
CBMnc+GH13 (1): KAM576c_43380 (GlgB) [BDS27719.1]

This is Enterobacter asburiae KAM576.